Pathway: Nonribosomal peptide structures - Halarcobacter anaerophilus
KEGG pathway aana01054
Organism: Halarcobacter anaerophilus (Prokaryotes > Bacteria > Campylobacterota > Halarcobacter)
Derived from the reference map by orthology, which does not show that the pathway is active here.
Class: Metabolism > Metabolism of terpenoids and polyketides

Genes:
AANAER_0206: aspartate/glutamate racemase family protein [K01779; EC 5.1.1.13]
AANAER_2449: aspartate/glutamate racemase family protein [K01779; EC 5.1.1.13]

Compounds on the reference map, across all species:
L-Serine; Viomycin; Bleomycin B2; Microcystin LR; Gramicidin S; Pristinamycin IA; Mycosubtilin; Tyrocidine; Fengycin; Surfactin; Lichenysin D; Iturin A; Bacillomycin D; Syringomycin; Bacitracin A; Aminomalonyl-[acp]; Colibactin
